DNA replication - Maribacter litopenaei
KEGG pathway mlio03030
Organism: Maribacter litopenaei (Prokaryotes > Bacteria > Bacteroidota > Maribacter)
Genes are placed on KEGG's reference pathway by orthology. The organism may not use every step.
Only part of this genome's gene assignments is listed here.
Class: Genetic Information Processing > Replication and repair

## Genes
* dnaB (NYZ99_06230): replicative DNA helicase [K02314; EC 5.6.2.3]
* dnaN (NYZ99_07425): DNA polymerase III subunit beta [K02338; EC 2.7.7.7]
* ssb (NYZ99_18245): single-strand DNA-binding protein [K03111]
